Sphingolipid metabolism - Metarhizium acridum
KEGG pathway maw00600
Organism: Metarhizium acridum (Eukaryotes > Fungi > Ascomycetes > Sordariomycetes)
Derived from the reference map by orthology, which does not show that the pathway is active here.
Class: Metabolism > Lipid metabolism

Sphingosine degradation (module M00100, complete in this genome):
1) Sphingosine => Sphingosine 1-phosphate. Sphingosine + ATP <=> Sphingosine 1-phosphate + ADP (R01926, EC 2.7.1.91). Catalysed by sphingosine kinase: LCB4_1 (19253955).
2) Sphingosine 1-phosphate => Ethanolamine phosphate. Sphingosine 1-phosphate <=> Ethanolamine phosphate + Hexadecenal (R06516, EC 4.1.2.27). Catalysed by sphinganine-1-phosphate aldolase: DPL1_1 (19246106).

Sphingosine biosynthesis (module M00099, partly present):
1) Palmitoyl-CoA => 3-Dehydrosphinganine. Palmitoyl-CoA + L-Serine <=> 3-Dehydrosphinganine + CoA + CO2 (R01281, EC 2.3.1.50). Catalysed by serine palmitoyltransferase: LCB2 (19245947), LCB1_1 (19246000).
2) 3-Dehydrosphinganine => Sphinganine. Sphinganine + NADP+ <=> 3-Dehydrosphinganine + NADPH + H+ (R02978, EC 1.1.1.102). Catalysed by 3-dehydrosphinganine reductase: J3458_019344 (19246545), TSC10_1 (19251482).
3) Sphinganine => Dihydroceramide. Acyl-CoA + Sphinganine <=> CoA + Dihydroceramide (R06517, EC 2.3.1.297). Catalysed by very-long-chain ceramide synthase: LAG1_1 (19246863), LAG1_2 (19247185), lag1_8 (19252794).
4) Dihydroceramide => N-Acylsphingosine. Reaction R06519. No gene is listed for this step.
5) N-Acylsphingosine => Sphingosine. N-Acylsphingosine + H2O <=> Fatty acid + Sphingosine (R01494, EC 3.5.1.23). Catalysed by neutral ceramidase: J3458_000639 (19247799), J3458_005618 (19248163).

Further reactions:
N-Acylsphingosine => Glucosylceramide. UDP-glucose + N-Acylsphingosine <=> UDP + Glucosylceramide (R01497, EC 2.4.1.80). Catalysed by ceramide glucosyltransferase: HSX11_1 (19248377).
Dihydroceramide => Sphinganine. Dihydroceramide + H2O <=> Fatty acid + Sphinganine (R06518, EC 3.5.1.23). Catalysed by dihydroceramidase: J3458_005863 (19252834), J3458_020049 (19253762); neutral ceramidase: J3458_000639, J3458_005618.
Sphinganine => Sphinganine 1-phosphate. ATP + Sphinganine <=> ADP + Sphinganine 1-phosphate (R02976, EC 2.7.1.91). Catalysed by sphingosine kinase: LCB4_1.
Sphinganine 1-phosphate => Ethanolamine phosphate. Sphinganine 1-phosphate <=> Ethanolamine phosphate + Hexadecanal (R02464, EC 4.1.2.27). Catalysed by sphinganine-1-phosphate aldolase: DPL1_1.
Sphinganine 1-phosphate => Sphinganine. Sphinganine 1-phosphate + H2O <=> Sphinganine + Orthophosphate (R06520, EC 3.1.3.4, 3.1.3.-). Catalysed by dihydrosphingosine 1-phosphate phosphatase: LCB3 (19247949).
Sphinganine => Phytosphingosine. Sphinganine + 2 Ferrocytochrome b5 + Oxygen + 2 H+ <=> Phytosphingosine + 2 Ferricytochrome b5 + H2O (R06525, EC 1.14.18.5). Catalysed by sphinganine C4-monooxygenase: SUR2_2 (19251002).
Phytosphingosine => Phytoceramide. C26-CoA + Phytosphingosine <=> CoA + Phytoceramide (R06527, EC 2.3.1.297). Catalysed by very-long-chain ceramide synthase: LAG1_1, LAG1_2, lag1_8.
Phytoceramide => Phytosphingosine. Phytoceramide + H2O <=> Fatty acid + Phytosphingosine (R06528, EC 3.5.1.23). Catalysed by neutral ceramidase: J3458_000639, J3458_005618.
Dihydroceramide => Phytoceramide. Dihydroceramide + 2 Ferrocytochrome b5 + Oxygen + 2 H+ <=> Phytoceramide + 2 Ferricytochrome b5 + H2O (R06526, EC 1.14.18.5). Catalysed by sphinganine C4-monooxygenase: SUR2_2.
Sphingomyelin => N-Acylsphingosine. Sphingomyelin + H2O <=> N-Acylsphingosine + Choline phosphate (R02541, EC 3.1.4.12). Catalysed by sphingomyelin phosphodiesterase: J3458_004344 (19246045), J3458_001415 (19246395), J3458_021267 (19250173); sphingomyelin phosphodiesterase 2: ISC1 (19248546).
Digalactosylceramide => Galactosylceramide. Digalactosylceramide + H2O <=> Galactosylceramide + D-Galactose (R04019, EC 3.2.1.22). Catalysed by alpha-galactosidase: J3458_016491 (19249447), AGL2 (19249873), J3458_019181 (19253190).
Lactosylceramide => Glucosylceramide. Lactosylceramide + H2O <=> Glucosylceramide + D-Galactose (R03355, EC 3.2.1.23). Catalysed by beta-galactosidase: J3458_000293 (19247652).
Gangliotriaosylceramide-II3 sulfate => Lactosylceramide sulfate. Gangliotriaosylceramide-II3 sulfate + H2O <=> Lactosylceramide sulfate + N-Acetyl-D-galactosamine (R12963, EC 3.2.1.52). Catalysed by hexosaminidase: HEX1_1 (19250593).
GM4 => Galactosylceramide. Galactosylceramide + N-Acetylneuraminate <=> GM4 + H2O (R04018, EC 3.2.1.18). Catalysed by sialidase-1: J3458_005025 (19244582).
Globoside => alpha-D-Galactosyl-(1->4)-beta-D-galactosyl-(1->4)-beta-D-glucosyl-(1<->1)-ceramide. alpha-D-Galactosyl-(1->4)-beta-D-galactosyl-(1->4)-beta-D-glucosyl-(1<->1)-ceramide + N-Acetyl-D-galactosamine <=> Globoside + H2O (R04184, EC 3.2.1.52). Catalysed by hexosaminidase: HEX1_1.
alpha-D-Galactosyl-(1->4)-beta-D-galactosyl-(1->4)-beta-D-glucosyl-(1<->1)-ceramide => Lactosylceramide. alpha-D-Galactosyl-(1->4)-beta-D-galactosyl-(1->4)-beta-D-glucosyl-(1<->1)-ceramide + H2O <=> D-Galactose + Lactosylceramide (R03618, EC 3.2.1.22). Catalysed by alpha-galactosidase: J3458_016491, AGL2, J3458_019181.
N-Acetyl-D-galactosaminyl-(N-acetylneuraminyl)-D-galactosyl-D-glucosylceramide => GM3. N-Acetyl-D-galactosaminyl-(N-acetylneuraminyl)-D-galactosyl-D-glucosylceramide + H2O <=> GM3 + N-Acetyl-D-galactosamine (R04586, EC 3.2.1.52). Catalysed by hexosaminidase: HEX1_1.
GM3 => Lactosylceramide. Lactosylceramide + N-Acetylneuraminate <=> GM3 + H2O (R03491, EC 3.2.1.18). Catalysed by sialidase-1: J3458_005025.
GA2 => Lactosylceramide. GA2 + H2O <=> Lactosylceramide + N-Acetyl-D-galactosamine (R03492, EC 3.2.1.52). Catalysed by hexosaminidase: HEX1_1.

Modules complete in this genome:
Sphingosine degradation (M00100)
